One subsystem of EMBL GEMs Reinekea blandensis MED297, a genome-scale metabolic model of Reinekea blandensis MED297: 24 reactions and 8 genes.
The model file names no subsystems; reactions are grouped by the subsystem or pathway that their identifiers have in BiGG, VMH, KEGG or MetaCyc, so a group may be only a fragment of its pathway.

1. 1,4-alpha-D-glucan transport via diffusion (extracellular to periplasm) irreversible, EC 2.4.1.161
   1,4-alpha-D-glucan [extracellular space] → 1,4-alpha-D-glucan [periplasm]

2. 3,4DHBZt2
   3,4-Dihydroxybenzoate [extracellular space] ⇌ 3,4-Dihydroxybenzoate [periplasm]
   Genes: WP_008046549.1

3. 3-methylbutanoic acid transport via diffusion (extracellular to periplasm)
   3-Methylbutanoic acid [extracellular space] ⇌ 3-Methylbutanoic acid [periplasm]
   Genes: WP_008047348.1 or WP_040557228.1

4. Adenosine transport via diffusion (extracellular to periplasm)
   Adenosine [extracellular space] ⇌ Adenosine [periplasm]

5. Arsenate transporter (extracellular to periplasm)
   Arsenate [extracellular space] ⇌ Arsenate [periplasm]
   Genes: WP_008047348.1 or WP_040557228.1

6. Catechol transport via diffusion  extracellular to periplasm
   Catechol [extracellular space] ⇌ Catechol [periplasm]

7. Deoxyadenosine transport via diffusion (extracellular to periplasm)
   Deoxyadenosine [extracellular space] ⇌ Deoxyadenosine [periplasm]

8. Fe-enterobactin transport via ton system (extracellular)
   Fe-enterobactin [extracellular space] + H+ [periplasm] → H+ [cytosol] + Fe-enterobactin [periplasm]

9. Guanine transport via diffusion (extracellular to periplasm)
   Guanine [extracellular space] ⇌ Guanine [periplasm]
   Genes: WP_008047348.1 or WP_040557228.1

10. Bicarbonate transport via diffusion (extracellular to periplasm)
   Bicarbonate [extracellular space] ⇌ Bicarbonate [periplasm]

11. 4-hydroxyphenylacetate transport via diffusion (extracellular to periplasm)
   4-Hydroxyphenylacetate [extracellular space] ⇌ 4-Hydroxyphenylacetate [periplasm]
   Genes: WP_008046994.1

12. Isobutyrate transport via diffusion (extracellular to periplasm)
   Isobutyrate [extracellular space] ⇌ Isobutyrate [periplasm]
   Genes: WP_008047348.1 or WP_040557228.1

13. KDO(2)-lipid IV A transport via vector (periplasm to extracellular)
   KDO(2)-lipid IV(A) [periplasm] → KDO(2)-lipid IV(A) [extracellular space]

14. MaltopentaoseMaltotriose transport via diffusion (extracellular to periplasm) irreversible
   Maltopentaose [extracellular space] → Maltopentaose [periplasm]

15. MaltoseMaltotriose transport via diffusion (extracellular to periplasm) irreversible
   Maltose [extracellular space] → Maltose [periplasm]

16. Maltotriose transport via diffusion (extracellular to periplasm) irreversible
   Maltotriose [extracellular space] → Maltotriose [periplasm]

17. MaltotetraoseMaltotriose transport via diffusion (extracellular to periplasm) irreversible
   Maltotetraose [extracellular space] → Maltotetraose [periplasm]

18. Oxalate:Formate antiporter (extracellular to periplasm)
   Oxalate [extracellular space] ⇌ Oxalate [periplasm]
   Genes: WP_008047348.1 or WP_040557228.1

19. Salmochelin S4 Fe III transport via ton system extracellular
   H+ [periplasm] + Salmochelin-S4-Fe-III [extracellular space] → H+ [cytosol] + Salmochelin-S4-Fe-III [periplasm]

20. Toluene  outer membrane porin transport
   Toluene [extracellular space] ⇌ Toluene [periplasm]
   Genes: WP_008047348.1 or WP_040557228.1

21. Novobiocin transport via diffusion (extracellular to periplasm)
   Novobiocin [extracellular space] ⇌ Novobiocin [periplasm]
   Genes: none (spontaneous)

22. Novobiocin transport via TolC system
   H+ [periplasm] + Novobiocin [periplasm] → H+ [cytosol] + Novobiocin [extracellular space]
   Genes: (WP_008041998.1 and WP_083779307.1 and WP_083779399.1) or (WP_008043294.1 and WP_083779307.1 and WP_083779399.1)

23. Rifampin transport via diffusion (extracellular to periplasm)
   Rifampin [extracellular space] ⇌ Rifampin [periplasm]
   Genes: none (spontaneous)

24. Rifampin transport via TolC system
   H+ [periplasm] + Rifampin [periplasm] → H+ [cytosol] + Rifampin [extracellular space]
   Genes: (WP_008041998.1 and WP_083779307.1 and WP_083779399.1) or (WP_008043294.1 and WP_083779307.1 and WP_083779399.1)

Subsystem: Transport, Outer Membrane